Pathway: Glycine, serine and threonine metabolism - Mycolicibacterium crocinum
KEGG pathway mcro00260
Organism: Mycolicibacterium crocinum (Prokaryotes > Bacteria > Actinomycetota > Mycolicibacterium)
Projected from a reference pathway through KEGG orthologs, so not all of it need apply to this organism.
Class: Metabolism > Amino acid metabolism

Serine is derived from 3-phospho-D-glycerate, an intermediate of glycolysis, and glycine is derived from serine. Threonine is an essential amino acid, which animals cannot synthesize. In bacteria and plants, threonine is derived from aspartate.

[Threonine biosynthesis, aspartate => homoserine => threonine (module M00018, complete in this genome)]
Step 1: L-Aspartate => 4-Phospho-L-aspartate. ATP + L-Aspartate <=> ADP + 4-Phospho-L-aspartate (R00480, EC 2.7.2.4). Catalysed by aspartate kinase: MI149_27245.
Step 2: 4-Phospho-L-aspartate => L-Aspartate 4-semialdehyde. L-Aspartate 4-semialdehyde + Orthophosphate + NADP+ <=> 4-Phospho-L-aspartate + NADPH + H+ (R02291, EC 1.2.1.11). Catalysed by aspartate-semialdehyde dehydrogenase: MI149_27240.
Step 3: L-Aspartate 4-semialdehyde <=> L-Homoserine. L-Homoserine + NAD+ <=> L-Aspartate 4-semialdehyde + NADH + H+ (R01773, EC 1.1.1.3). Catalysed by homoserine dehydrogenase: MI149_22415. Alternatively: L-Homoserine + NADP+ <=> L-Aspartate 4-semialdehyde + NADPH + H+ (R01775, EC 1.1.1.3). Catalysed by homoserine dehydrogenase: MI149_22415.
Step 4: L-Homoserine => O-Phospho-L-homoserine. ATP + L-Homoserine <=> ADP + O-Phospho-L-homoserine (R01771, EC 2.7.1.39). Catalysed by homoserine kinase: thrB (MI149_22405).
Step 5: O-Phospho-L-homoserine => L-Threonine. O-Phospho-L-homoserine + H2O <=> L-Threonine + Orthophosphate (R01466, EC 4.2.3.1). Catalysed by threonine synthase: MI149_16685, thrC (MI149_22410).

[Ectoine biosynthesis, aspartate => ectoine (module M00033, complete in this genome)]
Step 1: L-Aspartate => 4-Phospho-L-aspartate. Reaction R00480 (MI149_27245), as in step 1 of module M00018.
Step 2: 4-Phospho-L-aspartate => L-Aspartate 4-semialdehyde. Reaction R02291 (MI149_27240), as in step 2 of module M00018.
Step 3: L-Aspartate 4-semialdehyde => L-2,4-Diaminobutanoate. L-Glutamate + L-Aspartate 4-semialdehyde <=> 2-Oxoglutarate + L-2,4-Diaminobutanoate (R06977, EC 2.6.1.76). Catalysed by diaminobutyrate-2-oxoglutarate transaminase: ectB (MI149_06345).
Step 4: L-2,4-Diaminobutanoate => N(gamma)-Acetyldiaminobutyrate. L-2,4-Diaminobutanoate + Acetyl-CoA <=> N(gamma)-Acetyldiaminobutyrate + CoA (R06978, EC 2.3.1.178). Catalysed by L-2,4-diaminobutyric acid acetyltransferase: ectA (MI149_06340).
Step 5: N(gamma)-Acetyldiaminobutyrate => Ectoine. N(gamma)-Acetyldiaminobutyrate <=> H2O + Ectoine (R06979, EC 4.2.1.108). Catalysed by L-ectoine synthase: MI149_06350.

[Serine biosynthesis, glycerate-3P => serine (module M00020, complete in this genome)]
Step 1: 3-Phospho-D-glycerate <=> 3-Phosphonooxypyruvate. 3-Phospho-D-glycerate + NAD+ <=> 3-Phosphonooxypyruvate + NADH + H+ (R01513, EC 1.1.1.95). Catalysed by D-3-phosphoglycerate dehydrogenase / 2-oxoglutarate reductase: serA (MI149_10940).
Step 2: 3-Phosphonooxypyruvate <=> O-Phospho-L-serine. O-Phospho-L-serine + 2-Oxoglutarate <=> 3-Phosphonooxypyruvate + L-Glutamate (R04173, EC 2.6.1.52). Catalysed by phosphoserine aminotransferase: serC (MI149_24740).
Step 3: O-Phospho-L-serine => L-Serine. O-Phospho-L-serine + H2O <=> L-Serine + Orthophosphate (R00582, EC 3.1.3.3). Catalysed by phosphoserine phosphatase: serB (MI149_09570).

[Glycine cleavage system (module M00621, complete in this genome)]
Step 1: Glycine + Lipoylprotein <=> [Protein]-S8-aminomethyldihydrolipoyllysine + CO2 (R03425, EC 1.4.4.2). Catalysed by glycine cleavage system P protein (glycine dehydrogenase): gcvP (MI149_17090).
Step 2: [Protein]-S8-aminomethyldihydrolipoyllysine + Tetrahydrofolate <=> Dihydrolipoylprotein + 5,10-Methylenetetrahydrofolate + Ammonia (R04125, EC 2.1.2.10). Catalysed by glycine cleavage system T protein (aminomethyltransferase): gcvT (MI149_19070).
Step 3: Dihydrolipoylprotein => Lipoylprotein. Dihydrolipoylprotein + NAD+ <=> Lipoylprotein + NADH + H+ (R03815, EC 1.8.1.4). Catalysed by dihydrolipoyl dehydrogenase: lpdA (MI149_04040).
Step 4: From the substrate of step 2: Glycine + Tetrahydrofolate => Ammonia + 5,10-Methylenetetrahydrofolate. Glycine + Tetrahydrofolate + NAD+ <=> 5,10-Methylenetetrahydrofolate + Ammonia + CO2 + NADH + H+ (R01221, EC 1.4.1.27). Catalysed by glycine cleavage system P protein (glycine dehydrogenase): gcvP; dihydrolipoyl dehydrogenase: lpdA; glycine cleavage system T protein (aminomethyltransferase): gcvT; glycine cleavage system H protein: gcvH (MI149_17115).

[Cysteine biosynthesis, homocysteine + serine => cysteine (module M00338, complete in this genome)]
Step 1: L-Serine + L-Homocysteine => L-Cystathionine. L-Serine + L-Homocysteine <=> L-Cystathionine + H2O (R01290, EC 4.2.1.22). Catalysed by cystathionine beta-synthase: MI149_06540.
Step 2: L-Cystathionine <=> L-Cysteine. L-Cystathionine + H2O <=> L-Cysteine + Ammonia + 2-Oxobutanoate (R01001, EC 4.4.1.1). Catalysed by cystathionine gamma-lyase: MI149_11020.

[Further reactions]
- Glycine <=> L-Serine. 5,10-Methylenetetrahydrofolate + Glycine + H2O <=> Tetrahydrofolate + L-Serine (R00945, EC 2.1.2.1). Catalysed by glycine hydroxymethyltransferase: MI149_06635.
- L-Serine => Pyruvate. L-Serine <=> Pyruvate + Ammonia (R00220, EC 4.3.1.19). Catalysed by threonine dehydratase: ilvA (MI149_14515).
- Betaine aldehyde => Betaine. Betaine aldehyde + NAD+ + H2O <=> Betaine + NADH + 2 H+ (R02565, EC 1.2.1.8). Catalysed by betaine-aldehyde dehydrogenase: MI149_07800, MI149_13255.
- Betaine aldehyde => Betaine. Betaine aldehyde + NADP+ + H2O <=> Betaine + NADPH + 2 H+ (R02566, EC 1.2.1.8). Catalysed by betaine-aldehyde dehydrogenase: MI149_07800, MI149_13255.
- Ectoine => 5-Hydroxyectoine. Ectoine + 2-Oxoglutarate + Oxygen <=> 5-Hydroxyectoine + Succinate + CO2 (R08050, EC 1.14.11.55). Catalysed by ectoine hydroxylase: thpD (MI149_06355).
- L-Threonine <=> Glycine. L-Threonine <=> Glycine + Acetaldehyde (R00751, EC 4.1.2.48). Catalysed by threonine aldolase: MI149_19865.
- Aminoacetone => Methylglyoxal. Aminoacetone + H2O + Oxygen <=> Methylglyoxal + Ammonia + Hydrogen peroxide (R02529, EC 1.4.3.21, 1.4.3.4). Catalysed by monoamine oxidase: MI149_20720, MI149_27525, MI149_09170; primary-amine oxidase: MI149_11430.
- Glycine <=> L-Allothreonine. L-Allothreonine <=> Glycine + Acetaldehyde (R06171, EC 4.1.2.48). Catalysed by threonine aldolase: MI149_19865.
- L-Threonine => 2-Oxobutanoate. L-Threonine <=> 2-Oxobutanoate + Ammonia (R00996, EC 4.3.1.19). Catalysed by threonine dehydratase: ilvA.
- L-Serine => L-Cysteine. L-Serine + Hydrogen sulfide <=> L-Cysteine + H2O (R00891, EC 4.2.1.22). Catalysed by cystathionine beta-synthase: MI149_06540.
- L-Serine => Phosphatidylserine. CDP-diacylglycerol + L-Serine <=> CMP + Phosphatidylserine (R01800, EC 2.7.8.8). Catalysed by CDP-diacylglycerol---serine O-phosphatidyltransferase: pssA (MI149_03820).
- L-Serine => L-Tryptophan. L-Serine + Indoleglycerol phosphate <=> L-Tryptophan + D-Glyceraldehyde 3-phosphate + H2O (R02722, EC 4.2.1.20). Catalysed by tryptophan synthase alpha chain: trpA (MI149_14705); tryptophan synthase beta chain: trpB (MI149_14700).
- D-Glycerate => 2-Phospho-D-glycerate. D-Glycerate + ATP <=> 2-Phospho-D-glycerate + ADP (R08572, EC 2.7.1.165). Catalysed by glycerate 2-kinase: MI149_19035.
- 2-Phospho-D-glycerate <=> 3-Phospho-D-glycerate (R01518, EC 5.4.2.11). Catalysed by 2,3-bisphosphoglycerate-dependent phosphoglycerate mutase: MI149_04190.

[Compounds on the reference map, across all species]
CO2; Ammonia; Pyruvate; Glycine; Glyoxylate; L-Aspartate; L-Serine; L-Tryptophan; L-Cysteine; Tetrahydrofolate; 2-Oxobutanoate; Choline; 5,10-Methylenetetrahydrofolate; Hydroxypyruvate; L-Threonine; 3-Phospho-D-glycerate; Sarcosine; D-Glycerate; L-Homoserine; Creatine; 5-Aminolevulinate; L-Aspartate 4-semialdehyde; Methylglyoxal; Betaine aldehyde; Guanidinoacetate; 2-Phospho-D-glycerate; Betaine; D-Serine; 1,3-Diaminopropane; O-Phospho-L-serine; N,N-Dimethylglycine; O-Phospho-L-homoserine; [Protein]-S8-aminomethyldihydrolipoyllysine; Aminoacetone; Lipoylprotein; L-Cystathionine; Phosphatidylserine; Dihydrolipoylprotein; 4-Phospho-L-aspartate; (R)-1-Aminopropan-2-ol; 3-Phosphonooxypyruvate; L-2,4-Diaminobutanoate; L-2-Amino-3-oxobutanoic acid; L-Allothreonine; Ectoine; N(gamma)-Acetyldiaminobutyrate; 5-Hydroxyectoine; N(alpha)-Acetyl-L-2,4-diaminobutyrate

[Modules complete in this genome]
- Serine biosynthesis, glycerate-3P => serine (M00020)
- Ectoine biosynthesis, aspartate => ectoine (M00033)
- Cysteine biosynthesis, homocysteine + serine => cysteine (M00338)
- Threonine biosynthesis, aspartate => homoserine => threonine (M00018)
- Glycine cleavage system (M00621)

[Related pathways]
- Glycolysis / Gluconeogenesis; Citrate cycle (TCA cycle); Purine metabolism; Alanine, aspartate and glutamate metabolism; Cysteine and methionine metabolism; Valine, leucine and isoleucine biosynthesis; Lysine biosynthesis; Arginine and proline metabolism; Cyanoamino acid metabolism; D-Amino acid metabolism; Glycerophospholipid metabolism; Sphingolipid metabolism; Pyruvate metabolism; Glyoxylate and dicarboxylate metabolism; Propanoate metabolism; Methane metabolism; Porphyrin metabolism; Sulfur metabolism
